Protein homeostasis > proteolysis > metallopeptidase activities > aminopeptidase activities > M24-class methionyl aminopeptidase (MAP2)
Marchantia polymorpha, MapMan bin assignment (PLAZA 5.0)

Identifier: 19.4.5.6.2
Parent bin: Protein homeostasis > proteolysis > metallopeptidase activities > aminopeptidase activities

Genes assigned to this bin (2):
- Mapoly0009s0058
- Mapoly0009s0208
